Protein biosynthesis > organelle machinery > plastidial ribosome > plastidial ribosome-associated proteins > ribosome biogenesis factor (CGL20)
Prasinoderma coloniale, MapMan bin assignment (PLAZA 5.0)

Identifier: 17.7.2.3.5
Parent bin: Protein biosynthesis > organelle machinery > plastidial ribosome > plastidial ribosome-associated proteins

Genes assigned to this bin (1):
- PRCOL_00004718
